Chlorocyclohexane and chlorobenzene degradation in Zea mays
Subsystem of Path2Models BMID000000140835, a genome-scale metabolic model of Zea mays. It holds 2 reactions and 1 gene.
The model assigns no subsystems; reactions are grouped by the KEGG pathway of their KEGG reaction, so a group may be only a fragment of its pathway. Arrows are two-way because the pipeline did not curate directions.

- H2O + 2,5-dichloro-trans-dienelactone <=> H(+) + 2,5-dichloro-4-oxohex-2-enedioate(2-) in the intracellular. 4-carboxymethylenebut-2-en-4-olide lactonohydrolase (EC 3.1.1.45), encoded by LOC100282241.
- H2O + cis-2-chloro-4-carboxylatomethylenebut-2-en-1,4-olide <=> H(+) + 2-chloromaleylacetate in the intracellular. R05511 (EC 3.1.1.45), encoded by LOC100282241.